Organism: Rhodoluna lacicola. Proteins placed by automatic annotation (unreviewed entries).

Sub-pathway: UDP from UMP (UMPK route)
Step 1 of 1: UMP kinase (EC 2.7.4.22). Genes: pyrH (Rhola_00005230, A0A060JM58)
  UMP + ATP = UDP + ADP [RHEA:24400]

Sub-pathway: CTP from UDP
Step 2 of 2: CTP synthase (glutamine hydrolyzing) (EC 6.3.4.2). Genes: pyrG (Rhola_00008960, A0A060JMA7)
  UTP + L-glutamine + ATP + H2O = CTP + L-glutamate + ADP + phosphate + 2 H(+) [RHEA:26426]
  UTP + NH4(+) + ATP = CTP + ADP + phosphate + 2 H(+) [RHEA:16597]
  L-glutamine + H2O = L-glutamate + NH4(+) [RHEA:15889]

Pathway: CTP biosynthesis via de novo pathway (pyrimidine metabolism) in Rhodoluna lacicola.
